Organism: Halomonas elongata DSM 2581. Proteins placed by automatic annotation (unreviewed entries).

Sub-pathway: L-homoserine from L-aspartate
Step 1 of 3: aspartate kinase (EC 2.7.2.4). Genes: lysC (HELO_3742, E1V8H0)
  L-aspartate + ATP = 4-phospho-L-aspartate + ADP [RHEA:23776]
Step 2 of 3: aspartate-semialdehyde dehydrogenase (EC 1.2.1.11). Genes: asd (HELO_2235, E1VB58)
  L-aspartate 4-semialdehyde + phosphate + NADP(+) = 4-phospho-L-aspartate + NADPH + H(+) [RHEA:24284]
Step 3 of 3: homoserine dehydrogenase (EC 1.1.1.3). Genes: hom (HELO_3857, E1V969)
  L-homoserine + NAD(+) = L-aspartate 4-semialdehyde + NADH + H(+) [RHEA:15757]

Sub-pathway: O-succinyl-L-homoserine from L-homoserine
Step 1 of 1: homoserine O-succinyltransferase (EC 2.3.1.46). Genes: metX (HELO_4117, E1VAQ2)
  L-homoserine + succinyl-CoA = O-succinyl-L-homoserine + CoA [RHEA:22008]

Sub-pathway: L-homocysteine from O-succinyl-L-homoserine
Step 1 of 1. Genes: metZ (HELO_2245, E1VB68)
  O-succinyl-L-homoserine + hydrogen sulfide = L-homocysteine + succinate [RHEA:27826]

Sub-pathway: L-methionine from L-homocysteine (MetE route)
Step 1 of 1: 5-methyltetrahydropteroyltriglutamate--homocysteine S-methyltransferase (EC 2.1.1.14). Genes: metE (HELO_3885, E1V997)
  5-methyltetrahydropteroyltri-L-glutamate + L-homocysteine = tetrahydropteroyltri-L-glutamate + L-methionine [RHEA:21196]

Sub-pathway: L-methionine from L-homocysteine (MetH route)
Step 1 of 1: methionine synthase (EC 2.1.1.13). Genes: metH (HELO_2605, E1V310)
  (6S)-5-methyl-5,6,7,8-tetrahydrofolate + L-homocysteine = (6S)-5,6,7,8-tetrahydrofolate + L-methionine [RHEA:11172]

Pathway: L-methionine biosynthesis via de novo pathway (amino-acid biosynthesis) in Halomonas elongata DSM 2581.
